Pathway: Arginine and proline metabolism - Eremothecium gossypii
KEGG pathway ago00330
Organism: Eremothecium gossypii (Eukaryotes > Fungi > Ascomycetes > Saccharomycetes)
Genes are placed on KEGG's reference pathway by orthology. The organism may not use every step.
Class: Metabolism > Amino acid metabolism

[Proline metabolism (module M00972, complete in this genome)]
1) L-Ornithine <=> L-Glutamate 5-semialdehyde. L-Ornithine + 2-Oxoglutarate <=> L-Glutamate 5-semialdehyde + L-Glutamate (R00667, EC 2.6.1.13). Catalysed by ornithine--oxo-acid transaminase: AGOS_AER123W.
2) L-Glutamate 5-semialdehyde <=> (S)-1-Pyrroline-5-carboxylate. L-Glutamate 5-semialdehyde <=> (S)-1-Pyrroline-5-carboxylate + H2O (R03314). Non-enzymatic.
3) (S)-1-Pyrroline-5-carboxylate <=> L-Proline. L-Proline + NAD+ <=> (S)-1-Pyrroline-5-carboxylate + NADH + H+ (R01248, EC 1.5.1.2). Catalysed by pyrroline-5-carboxylate reductase: AGOS_ABR168W. Alternatively: L-Proline + NADP+ <=> (S)-1-Pyrroline-5-carboxylate + NADPH + H+ (R01251, EC 1.5.1.2). Catalysed by pyrroline-5-carboxylate reductase: AGOS_ABR168W.
4) L-Proline => (S)-1-Pyrroline-5-carboxylate. L-Proline + Quinone <=> (S)-1-Pyrroline-5-carboxylate + Hydroquinone (R01253, EC 1.5.5.2). Catalysed by proline dehydrogenase: AGOS_AGL165W.

[Proline biosynthesis, glutamate => proline (module M00015, complete in this genome)]
1) L-Glutamate => L-Glutamyl 5-phosphate. ATP + L-Glutamate <=> ADP + L-Glutamyl 5-phosphate (R00239, EC 2.7.2.11). Catalysed by glutamate 5-kinase: AGOS_AAL061C.
2) L-Glutamyl 5-phosphate => L-Glutamate 5-semialdehyde. L-Glutamate 5-semialdehyde + Orthophosphate + NADP+ <=> L-Glutamyl 5-phosphate + NADPH + H+ (R03313, EC 1.2.1.41). Catalysed by glutamate-5-semialdehyde dehydrogenase: AGOS_ADR351C.
3) L-Glutamate 5-semialdehyde <=> (S)-1-Pyrroline-5-carboxylate. L-Glutamate 5-semialdehyde <=> (S)-1-Pyrroline-5-carboxylate + H2O (R03314). Non-enzymatic.
4) (S)-1-Pyrroline-5-carboxylate <=> L-Proline. Reaction R01251 (AGOS_ABR168W), as in step 3 of module M00972.

[Polyamine biosynthesis, arginine => ornithine => putrescine (module M00134, complete in this genome)]
1) L-Arginine => L-Ornithine. L-Arginine + H2O <=> L-Ornithine + Urea (R00551, EC 3.5.3.1). Catalysed by arginase: AGOS_AGR225C.
2) L-Ornithine => Putrescine. L-Ornithine <=> Putrescine + CO2 (R00670, EC 4.1.1.17). Catalysed by ornithine decarboxylase: AGOS_AER087C.

[Polyamine biosynthesis, arginine => agmatine => putrescine => spermidine (module M00133, partly present)]
1) L-Arginine => Agmatine. Reaction R00566. No gene is listed for this step.
2) Agmatine => Putrescine. Agmatine + H2O <=> Putrescine + Urea (R01157, EC 3.5.3.11). Catalysed by agmatinase: AGOS_AFR048W.
3) New starting compound: S-Adenosyl-L-methionine => S-Adenosylmethioninamine. S-Adenosyl-L-methionine + H+ <=> S-Adenosylmethioninamine + CO2 (R00178, EC 4.1.1.50). Catalysed by S-adenosylmethionine decarboxylase: AGOS_ABL061C.
4) S-Adenosylmethioninamine + Putrescine => Spermidine. S-Adenosylmethioninamine + Putrescine <=> 5'-Methylthioadenosine + Spermidine (R01920, EC 2.5.1.16). Catalysed by spermidine synthase: AGOS_ADL340W.

[Further reactions]
  N4-Acetylaminobutanal => 4-Acetamidobutanoate. N4-Acetylaminobutanal + NAD+ + H2O <=> 4-Acetamidobutanoate + NADH + H+ (R05050, EC 1.2.1.3). Catalysed by aldehyde dehydrogenase (NAD+): AGOS_ADR417W, AGOS_ACL044W, AGOS_AFL201W.
  L-Glutamate 5-semialdehyde => L-Glutamate. L-Glutamate 5-semialdehyde + NADP+ + H2O <=> L-Glutamate + NADPH + H+ (R13148, EC 1.2.1.88). Catalysed by 1-pyrroline-5-carboxylate dehydrogenase: AGOS_AAL071C.
  4-Aminobutyraldehyde => 4-Aminobutanoate. 4-Aminobutyraldehyde + NADP+ + H2O <=> 4-Aminobutanoate + NADPH + H+ (R01986, EC 1.2.1.3). Catalysed by aldehyde dehydrogenase (NAD+): AGOS_ADR417W, AGOS_ACL044W, AGOS_AFL201W.
  4-Aminobutyraldehyde => 4-Aminobutanoate. 4-Aminobutyraldehyde + NAD+ + H2O <=> 4-Aminobutanoate + NADH + H+ (R02549, EC 1.2.1.3). Catalysed by aldehyde dehydrogenase (NAD+): AGOS_ADR417W, AGOS_ACL044W, AGOS_AFL201W.
  Spermine => Spermidine. Spermine + Oxygen + H2O <=> Spermidine + 3-Aminopropanal + Hydrogen peroxide (R09076, EC 1.5.3.17). Catalysed by polyamine oxidase: AGOS_ABR057W.
  Spermidine => Putrescine. Spermidine + Oxygen + H2O <=> Putrescine + 3-Aminopropanal + Hydrogen peroxide (R09077, EC 1.5.3.17). Catalysed by polyamine oxidase: AGOS_ABR057W.
  Creatinine => N-Methylhydantoin. Creatinine + H2O <=> N-Methylhydantoin + Ammonia (R02922, EC 3.5.4.21). Catalysed by cytosine/creatinine deaminase: AGOS_ADL328C.
  L-Glutamate 5-semialdehyde => L-Glutamate. L-Glutamate 5-semialdehyde + NAD+ + H2O <=> L-Glutamate + NADH + H+ (R00245, EC 1.2.1.88). Catalysed by 1-pyrroline-5-carboxylate dehydrogenase: AGOS_AAL071C.
  (S)-1-Pyrroline-5-carboxylate => L-Glutamate. (S)-1-Pyrroline-5-carboxylate + NAD+ + 2 H2O <=> L-Glutamate + NADH + H+ (R00707, EC 1.2.1.88). Catalysed by 1-pyrroline-5-carboxylate dehydrogenase: AGOS_AAL071C.
  L-1-Pyrroline-3-hydroxy-5-carboxylate => Hydroxyproline. Hydroxyproline + NAD+ <=> L-1-Pyrroline-3-hydroxy-5-carboxylate + NADH + H+ (R03291, EC 1.5.1.2). Catalysed by pyrroline-5-carboxylate reductase: AGOS_ABR168W.
  L-1-Pyrroline-3-hydroxy-5-carboxylate => Hydroxyproline. Hydroxyproline + NADP+ <=> L-1-Pyrroline-3-hydroxy-5-carboxylate + NADPH + H+ (R03293, EC 1.5.1.2). Catalysed by pyrroline-5-carboxylate reductase: AGOS_ABR168W.
  L-4-Hydroxyglutamate semialdehyde => L-erythro-4-Hydroxyglutamate. L-erythro-4-Hydroxyglutamate + NADH + H+ <=> L-4-Hydroxyglutamate semialdehyde + NAD+ + H2O (R05051, EC 1.2.1.88). Catalysed by 1-pyrroline-5-carboxylate dehydrogenase: AGOS_AAL071C.
  L-erythro-4-Hydroxyglutamate => (4R)-4-Hydroxy-2-oxoglutarate. L-erythro-4-Hydroxyglutamate + 2-Oxoglutarate <=> (4R)-4-Hydroxy-2-oxoglutarate + L-Glutamate (R05052, EC 2.6.1.1). Catalysed by aspartate aminotransferase, cytoplasmic: AGOS_AFR211C; aspartate aminotransferase, mitochondrial: AGOS_ABL038W.
  L-1-Pyrroline-3-hydroxy-5-carboxylate => L-erythro-4-Hydroxyglutamate. L-1-Pyrroline-3-hydroxy-5-carboxylate + NAD+ + 2 H2O <=> L-erythro-4-Hydroxyglutamate + NADH + H+ (R04444, EC 1.2.1.88). Catalysed by 1-pyrroline-5-carboxylate dehydrogenase: AGOS_AAL071C.
  L-1-Pyrroline-3-hydroxy-5-carboxylate => L-erythro-4-Hydroxyglutamate. L-1-Pyrroline-3-hydroxy-5-carboxylate + NADP+ + 2 H2O <=> L-erythro-4-Hydroxyglutamate + NADPH + H+ (R04445, EC 1.2.1.88). Catalysed by 1-pyrroline-5-carboxylate dehydrogenase: AGOS_AAL071C.

[Modules complete in this genome]
  Polyamine biosynthesis, arginine => ornithine => putrescine (M00134)
  Proline biosynthesis, glutamate => proline (M00015)
  Proline degradation, proline => glutamate (M00970)
  Proline metabolism (M00972)
